EMBL GEMs Nonomuraea coxensis DSM 45129: Fatty Acid Degradation
Organism: Nonomuraea coxensis DSM 45129
3 reactions and 9 genes.
The model file names no subsystems; reactions are grouped by the subsystem or pathway that their identifiers have in BiGG, VMH, KEGG or MetaCyc, so a group may be only a fragment of its pathway.

- Crotonoyl-CoA + H+ + NADH => Butanoyl-CoA + NAD+ in the cytosol. Acyl-CoA dehydrogenase (butanoyl-CoA) (EC 1.3.99.2), encoded by WP_020540601.1 or WP_020546885.1 or WP_033410601.1.
- H+ + Trans-Hex-2-enoyl-CoA + NADH => Hexanoyl-CoA (n-C6:0CoA) + NAD+ in the cytosol. Acyl-CoA dehydrogenase (hexanoyl-CoA) (EC 1.3.1.44), encoded by WP_020546885.1 or WP_033410601.1.
- ATP + CoA + Tetradecanoate (n-C14:0) => AMP + Diphosphate + Tetradecanoyl-CoA (n-C14:0CoA) in the cytosol. Fatty acid  CoA ligase  tetradecanoate, encoded by WP_020540385.1 or WP_020542789.1 or WP_020543196.1 or WP_020543267.1 or WP_020543625.1 or WP_020544566.1.